Pathway: Chloroalkane and chloroalkene degradation - Thermus oshimai
KEGG pathway tos00625
Organism: Thermus oshimai (Prokaryotes > Bacteria > Deinococcota > Thermus)
Projected from a reference pathway through KEGG orthologs, so not all of it need apply to this organism.
Class: Metabolism > Xenobiotics biodegradation and metabolism

Reactions:
- Chloroacetaldehyde => Chloroacetic acid. Chloroacetaldehyde + NAD+ + H2O <=> Chloroacetic acid + NADH + H+ (R05286, EC 1.2.1.3). Catalysed by aldehyde dehydrogenase (NAD+): Theos_1541.
- trans-3-Chloroallyl aldehyde => trans-3-Chloroacrylic acid. trans-3-Chloroallyl aldehyde + H2O <=> trans-3-Chloroacrylic acid + 2 H+ (R05237, EC 1.2.1.3). Catalysed by aldehyde dehydrogenase (NAD+): Theos_1541.
- cis-3-Chloroallyl aldehyde => cis-3-Chloroacrylic acid. cis-3-Chloroallyl aldehyde + H2O <=> cis-3-Chloroacrylic acid + 2 H+ (R05238, EC 1.2.1.3). Catalysed by aldehyde dehydrogenase (NAD+): Theos_1541.
